A KEGG organism pathway
Organism: Pigmentiphaga aceris (Prokaryotes > Bacteria > Betaproteobacteria > Pigmentiphaga)
Projected from a reference pathway through KEGG orthologs, so not all of it need apply to this organism.

[Reactions]
UDP-glucose <=> UDP-glucuronate. UDP-glucose + H2O + 2 NAD+ <=> UDP-glucuronate + 2 NADH + 2 H+ (R00286, EC 1.1.1.22). Catalysed by UDPglucose 6-dehydrogenase: FXN63_02490, FXN63_23080.
D-Glucose 1-phosphate => UDP-glucose. UTP + D-Glucose 1-phosphate <=> Diphosphate + UDP-glucose (R00289, EC 2.7.7.9). Catalysed by UTP--glucose-1-phosphate uridylyltransferase: galU (FXN63_23220).
D-Fructuronate <=> D-Mannonate. D-Mannonate + NAD+ <=> D-Fructuronate + NADH + H+ (R02454, EC 1.1.1.57). Catalysed by fructuronate reductase: FXN63_00525, FXN63_25550.
D-Mannonate <=> 2-Dehydro-3-deoxy-D-gluconate. D-Mannonate <=> 2-Dehydro-3-deoxy-D-gluconate + H2O (R05606, EC 4.2.1.8). Catalysed by mannonate dehydratase: uxuA (FXN63_24720); mannonate dehydratase: FXN63_00530, FXN63_11720.
D-Tagaturonate => D-Altronate. D-Altronate + NAD+ <=> D-Tagaturonate + NADH + H+ (R02555, EC 1.1.1.58). Catalysed by tagaturonate reductase: FXN63_18720.
D-Xylonate <=> 2-Dehydro-3-deoxy-D-xylonate. D-Xylonate <=> 2-Dehydro-3-deoxy-D-xylonate + H2O (R02429, EC 4.2.1.82). Catalysed by xylonate dehydratase: FXN63_24950.
2,5-Dioxopentanoate => 2-Oxoglutarate. 2,5-Dioxopentanoate + NADP+ + H2O <=> 2-Oxoglutarate + NADPH + H+ (R00264, EC 1.2.1.26). Catalysed by 2,5-dioxopentanoate dehydrogenase: FXN63_06050.
D-Ribulose 5-phosphate <=> D-Xylulose 5-phosphate (R01529, EC 5.1.3.1). Catalysed by ribulose-phosphate 3-epimerase: FXN63_03510.

Name of this pathway: Pentose and glucuronate interconversions - Pigmentiphaga aceris
KEGG pathway pacr00040
Class: Metabolism > Carbohydrate metabolism
